Organism: Methanobrevibacter millerae. Proteins placed by automatic annotation (unreviewed entries).

Other members. Genes: hcgA (sm9_0396, A0A0U3DJN4)

Pathway: biotin biosynthesis (cofactor biosynthesis) in Methanobrevibacter millerae.
